Molybdopterin biosynthesis in Halogeometricum pallidum JCM 14848

Class: Cofactor biosynthesis. Proteins placed by automatic annotation (unreviewed entries).

Member: GTP 3',8-cyclase (EC 4.1.99.22). Genes: moaA (C474_01137, M0DJN7)
  GTP + AH2 + S-adenosyl-L-methionine = (8S)-3',8-cyclo-7,8-dihydroguanosine 5'-triphosphate + 5'-deoxyadenosine + L-methionine + A + H(+) [RHEA:49576]
Member: cyclic pyranopterin monophosphate synthase (EC 4.6.1.17). Genes: moaC (C474_20436, M0CSC0)
  (8S)-3',8-cyclo-7,8-dihydroguanosine 5'-triphosphate = cyclic pyranopterin phosphate + diphosphate [RHEA:49580]
Other members. Genes: C474_04730 (M0DCY9), C474_04725 (M0DCZ9)
